DUMP biosynthesis in Halomarina oriensis

Class: Pyrimidine metabolism. Proteins placed by automatic annotation (unreviewed entries).

Sub-pathway: dUMP from dCTP
Step 1 of 1: dCTP deaminase (dUMP-forming) (EC 3.5.4.30). Genes: dcd (GQS65_13615, A0A6B0GLJ0)
  dCTP + 2 H2O = dUMP + NH4(+) + diphosphate [RHEA:19205]
